MapMan bin: Protein homeostasis > autophagy > phagophore expansion > membrane shuttling > ATG9-2-18 membrane-recruiting complex > component ATG18
Species: Gossypium hirsutum
Database: MapMan bin assignment (PLAZA 5.0)
Identifier: 19.3.3.5.1.3
Parent bin: Protein homeostasis > autophagy > phagophore expansion > membrane shuttling > ATG9-2-18 membrane-recruiting complex

Genes assigned to this bin (21):
Gohir.A01G074300, Gohir.A05G276900, Gohir.A05G345900, Gohir.A08G117400, Gohir.A11G115800, Gohir.A11G261000, Gohir.A11G280400, Gohir.A12G007200, Gohir.A12G010000, Gohir.A13G108600, Gohir.A13G172700, Gohir.D01G060800, Gohir.D04G087400, Gohir.D05G278600, Gohir.D11G120700, Gohir.D11G271300, Gohir.D11G290700, Gohir.D12G006600, Gohir.D12G010100, Gohir.D13G111500, Gohir.D13G178500
